CTP biosynthesis via de novo pathway in Vagococcus zengguangii

Class: Pyrimidine metabolism. Proteins placed by automatic annotation (unreviewed entries).

Sub-pathway: UDP from UMP (UMPK route)
Step 1 of 1: UMP kinase (EC 2.7.4.22). Genes: pyrH (FA707_07875, A0A4D7CS01)
  UMP + ATP = UDP + ADP [RHEA:24400]

Sub-pathway: CTP from UDP
Step 2 of 2: CTP synthase (glutamine hydrolyzing) (EC 6.3.4.2). Genes: pyrG (FA707_04325, A0A4D7CQ05)
  UTP + L-glutamine + ATP + H2O = CTP + L-glutamate + ADP + phosphate + 2 H(+) [RHEA:26426]
  UTP + NH4(+) + ATP = CTP + ADP + phosphate + 2 H(+) [RHEA:16597]
  L-glutamine + H2O = L-glutamate + NH4(+) [RHEA:15889]
